Organism: Oryza sativa Kitaake
Source: MapMan bin assignment (PLAZA 5.0)

Genes assigned to this bin (1):
- OsKitaake01g375000

MapMan bin: Protein biosynthesis > ribosome biogenesis > rRNA biosynthesis > post-transcriptional rRNA modification > methylation > C/D small nucleolar ribonucleoprotein (snoRNP) rRNA methylation complex > auxiliary assembly component NUFIP
Identifier: 17.1.1.2.1.5.5
Parent bin: Protein biosynthesis > ribosome biogenesis > rRNA biosynthesis > post-transcriptional rRNA modification > methylation > C/D small nucleolar ribonucleoprotein (snoRNP) rRNA methylation complex
